# RNA polymerase - Haloarcula sp. JP-L23
KEGG pathway halj03020
Organism: Haloarcula sp. JP-L23 (Prokaryotes > Archaea > Methanobacteriota > Haloarcula)
Derived from the reference map by orthology, which does not show that the pathway is active here.
Class: Genetic Information Processing > Transcription

Genes
- rpoB (G9465_05310): DNA-directed RNA polymerase subunit B [K03044; EC 2.7.7.6]
- G9465_05305: DNA-directed RNA polymerase subunit B'' [K03045; EC 2.7.7.6]
- G9465_05315: DNA-directed RNA polymerase subunit A' [K03041; EC 2.7.7.6]
- rpoA2 (G9465_05320): DNA-directed RNA polymerase subunit A'' [K03042; EC 2.7.7.6]
- G9465_13530: DNA-directed RNA polymerase subunit D [K03047; EC 2.7.7.6]
- G9465_14400: DNA-directed RNA polymerase subunit L [K03056; EC 2.7.7.6]
- G9465_02055: DNA-directed RNA polymerase [K03049; EC 2.7.7.6]
- G9465_09575: RNA polymerase Rpb4 family protein [K03051; EC 2.7.7.6]
- G9465_05300: DNA-directed RNA polymerase subunit H [K03053; EC 2.7.7.6]
- G9465_13500: DNA-directed RNA polymerase subunit K [K03055; EC 2.7.7.6]
- G9465_13505: DNA-directed RNA polymerase subunit N [K03058; EC 2.7.7.6]
- G9465_07110: DNA-directed RNA polymerase subunit P [K03059; EC 2.7.7.6]
